L-threonine biosynthesis in Xenorhabdus ishibashii

Class: Amino-acid biosynthesis. Proteins placed by automatic annotation (unreviewed entries).

Sub-pathway: L-threonine from L-aspartate
Step 1 of 5: aspartate kinase (EC 2.7.2.4). Genes: Xish_01046 (A0A2D0KF03), Xish_02410 (A0A2D0KIF0)
  L-aspartate + ATP = 4-phospho-L-aspartate + ADP [RHEA:23776]
Step 1 of 5: aspartate kinase (EC 2.7.2.4); homoserine dehydrogenase (EC 1.1.1.3). Genes: Xish_01536 (A0A2D0KFY0), Xish_02411 (A0A2D0KIC3)
  L-aspartate + ATP = 4-phospho-L-aspartate + ADP [RHEA:23776]
  L-homoserine + NAD(+) = L-aspartate 4-semialdehyde + NADH + H(+) [RHEA:15757]
  L-homoserine + NADP(+) = L-aspartate 4-semialdehyde + NADPH + H(+) [RHEA:15761]
Step 4 of 5: homoserine kinase (EC 2.7.1.39). Genes: thrB (Xish_02412, A0A2D0KIB4)
  L-homoserine + ATP = O-phospho-L-homoserine + ADP + H(+) [RHEA:13985]
Step 5 of 5: threonine synthase (EC 4.2.3.1). Genes: Xish_02413 (A0A2D0KIB3)
  O-phospho-L-homoserine + H2O = L-threonine + phosphate [RHEA:10840]
